D-glycero-D-manno-heptose 7-phosphate biosynthesis in Oxalicibacterium solurbis

Class: Carbohydrate biosynthesis. Proteins placed by automatic annotation (unreviewed entries).

Sub-pathway: D-glycero-alpha-D-manno-heptose 7-phosphate and D-glycero-beta-D-manno-heptose 7-phosphate from sedoheptulose 7-phosphate
Step 1 of 1: D-sedoheptulose-7-phosphate isomerase (EC 5.3.1.28). Genes: gmhA1 (GCM10011430_23800, A0A8J3B187), gmhA (GCM10011430_25150, A0A8J3B1G8)
  2 D-sedoheptulose 7-phosphate = D-glycero-alpha-D-manno-heptose 7-phosphate + D-glycero-beta-D-manno-heptose 7-phosphate [RHEA:27489]
